Glycine, serine, alanine, and threonine metabolism in Pseudohaliea rubra DSM 19751
Subsystem of EMBL GEMs Pseudohaliea rubra DSM 19751, a genome-scale metabolic model of Pseudohaliea rubra DSM 19751. It holds 4 reactions and 3 genes.
The model file names no subsystems; reactions are grouped by the subsystem or pathway that their identifiers have in BiGG, VMH, KEGG or MetaCyc, so a group may be only a fragment of its pathway.

1. Glycine C acetyltransferase  irreversible (GLYATi), EC 2.3.1.37
   L-2-Amino-3-oxobutanoate + CoA → Acetyl-CoA + Glycine  (cytosol)
   Genes: WP_035516287.1

2. HSDx, EC 1.1.1.3
   L-Homoserine + NAD+ ⇌ L-Aspartate 4-semialdehyde + H+ + NADH  (cytosol)
   Genes: WP_035516194.1

3. L-allo-Threonine Aldolase (THRA2i), EC 4.1.2.5
   L-Allo-threonine → Acetaldehyde + Glycine  (cytosol)
   Genes: WP_035518362.1

4. Threonine aldolase (THRAi), EC 4.1.2.5
   L-Threonine → Acetaldehyde + Glycine  (cytosol)
   Genes: WP_035518362.1

Genes: WP_035516287.1, WP_035516194.1, WP_035518362.1